One subsystem of AGORA2 Bacteroides xylanisolvens ERR2230097, a genome-scale metabolic model of Bacteroides xylanisolvens ERR2230097, version 2.01: 25 reactions and 24 genes.

reaction | equation | compartment | EC | gene rule | PMID
4-amino-4-deoxychorismate synthase | chorismate + L-glutamine → 4-amino-4-deoxychorismate + L-glutamate | cytosol | 2.6.1.85 | ERR2230097.contigs.RAST.CDS.4899 or ERR2230097.contigs.RAST.CDS.4899 or ERR2230097.contigs.RAST.CDS.533 | -
4-aminobenzoate synthase | 4-amino-4-deoxychorismate → 4-Aminobenzoate + H+ + Pyruvate | cytosol | 4.1.3.38 | ERR2230097.contigs.RAST.CDS.534 | -
dihydropteroate synthase | 2-Amino-4-hydroxy-6-hydroxymethyl-7,8-dihydropteridine + 4-Aminobenzoate → Dihydropteroate + H2O | cytosol | 2.5.1.15 | ERR2230097.contigs.RAST.CDS.4648 | -
dihydrofolate synthase | ATP + Dihydropteroate + L-glutamate → ADP + 7,8-Dihydrofolate + H+ + phosphate | cytosol | 6.3.2.12 | ERR2230097.contigs.RAST.CDS.2835 and ERR2230097.contigs.RAST.CDS.2835 | -
dihydrofolate reductase | 7,8-Dihydrofolate + NADP+ ⇌ Folate + NADPH | cytosol | 1.5.1.3 | ERR2230097.contigs.RAST.CDS.1842 or ERR2230097.contigs.RAST.CDS.3338 or ERR2230097.contigs.RAST.CDS.2918 | -
Dihydrofolate Reductase | 7,8-Dihydrofolate + H+ + NADPH ⇌ NADP+ + 5,6,7,8-Tetrahydrofolate | cytosol | 1.5.1.3 | ERR2230097.contigs.RAST.CDS.1842 or ERR2230097.contigs.RAST.CDS.3338 or ERR2230097.contigs.RAST.CDS.2918 | -
TetrahydrofolateL-glutamate gamma-ligase (ADP-forming) | ATP + L-glutamate + 5,6,7,8-Tetrahydrofolate → ADP + H+ + phosphate + Tetrahydrofolyl-[Glu](2) | cytosol | 6.3.2.17 | ERR2230097.contigs.RAST.CDS.2835 and ERR2230097.contigs.RAST.CDS.2835 | -
Formate-Tetrahydrofolate Ligase | ATP + Formate + 5,6,7,8-Tetrahydrofolate → 10-Formyltetrahydrofolate + ADP + phosphate | cytosol | 6.3.2.17 | ERR2230097.contigs.RAST.CDS.5191 | -
Folylpolyglutamate Synthetase (10Fthf) | 10-Formyltetrahydrofolate + ATP + 4 L-glutamate → 10-formyltetrahydrofolate-[Glu](5) + ADP + 3 H2O + H+ + phosphate | cytosol | 6.3.2.17 | ERR2230097.contigs.RAST.CDS.2835 and ERR2230097.contigs.RAST.CDS.2835 | -
formyltetrahydrofolate deformylase | 10-Formyltetrahydrofolate + H2O → Formate + H+ + 5,6,7,8-Tetrahydrofolate | cytosol | 3.5.1.10 | ERR2230097.contigs.RAST.CDS.3176 | -
Glutamate formiminotransferase (EC 2.1.2.5) @ Glutamate formyltransferase | 5-Formiminotetrahydrofolate + L-glutamate ⇌ N-Formimidoyl-L-glutamate + H+ + 5,6,7,8-Tetrahydrofolate | cytosol | 2.1.2.5 | ERR2230097.contigs.RAST.CDS.3566 | -
Methenyltetrahydrofolate Cyclohydrolase | H2O + 5,10-Methenyltetrahydrofolate ⇌ 10-Formyltetrahydrofolate + H+ | cytosol | 3.5.4.9 | ERR2230097.contigs.RAST.CDS.5191 or (ERR2230097.contigs.RAST.CDS.2164 and ERR2230097.contigs.RAST.CDS.2164) | -
dihydropteroate synthase | 2-Amino-4-hydroxy-6-hydroxymethyl-7,8-dihydropteridine diphosphate + 4-Aminobenzoate → Dihydropteroate + Diphosphate | cytosol | 2.5.1.15 | ERR2230097.contigs.RAST.CDS.4648 | -
alkaline phosphatase (Dihydroneopterin) | 7,8-dihydroneopterin 3-triphosphate(4-) + 3 H2O → Dihydroneopterin + 2 H+ + 3 phosphate | cytosol | 3.1.3.1 | ERR2230097.contigs.RAST.CDS.1785 or ERR2230097.contigs.RAST.CDS.2797 or ERR2230097.contigs.RAST.CDS.1325 | -
dihydroneopterin aldolase | Dihydroneopterin → 2-Amino-4-hydroxy-6-hydroxymethyl-7,8-dihydropteridine + glycolaldehyde | cytosol | 4.1.2.25 | ERR2230097.contigs.RAST.CDS.3875 | -
2-amino-4-hydroxy-6-hydroxymethyldihydropteridine diphosphokinase | 2-Amino-4-hydroxy-6-hydroxymethyl-7,8-dihydropteridine + ATP → 2-Amino-4-hydroxy-6-hydroxymethyl-7,8-dihydropteridine diphosphate + AMP + H+ | cytosol | 2.7.6.3 | ERR2230097.contigs.RAST.CDS.80 or ERR2230097.contigs.RAST.CDS.5153 | -
Meso-diaminopimelate D-dehydrogenase | meso-2,6-Diaminoheptanedioate + H2O + NADP+ ⇌ H+ + L-2-Amino-6-oxopimelate + NADPH + Ammonium | cytosol | 1.4.1.16 | ERR2230097.contigs.RAST.CDS.1820 | -
Formiminotetrahydrofolate Cyclodeaminase (Ec 4.3.1.4) | 5-Formiminotetrahydrofolate + 2 H+ ⇌ 5,10-Methenyltetrahydrofolate + Ammonium | cytosol | 3.2.1.18 | ERR2230097.contigs.RAST.CDS.3569 | -
Methylenetetrahydrofolate Dehydrogenase (NADP) | 5,10-Methylenetetrahydrofolate + NADP+ ⇌ 5,10-Methenyltetrahydrofolate + NADPH | cytosol | 1.5.1.5 | ERR2230097.contigs.RAST.CDS.2164 and ERR2230097.contigs.RAST.CDS.2164 | -
5-Formethyltetrahydrofolate Cyclo-Ligase | 5-formyltetrahydrofolate(2-) + ATP → ADP + 5,10-Methenyltetrahydrofolate + phosphate | cytosol | 6.3.3.2 | ERR2230097.contigs.RAST.CDS.613 | -
methylenetetrahydrofolate reductase NADPH2 | 5-Methyltetrahydrofolate + NADP+ ⇌ 2 H+ + 5,10-Methylenetetrahydrofolate + NADPH | cytosol | 1.5.1.20 | ERR2230097.contigs.RAST.CDS.2693 | -
GTP 7, 8-8, 9-Dihydrolase | GTP + H2O → Formamidopyrimidine nucleoside triphosphate | cytosol | 3.5.4.16 | ERR2230097.contigs.RAST.CDS.2509 or ERR2230097.contigs.RAST.CDS.1972 | -
Formamidopyrimidine Nucleoside Triphosphate 7, 8-8, 9-Dihydrolase | Formamidopyrimidine nucleoside triphosphate + H2O → 2,5-Diaminopyrimidine nucleoside triphosphate + Formate + H+ | cytosol | 3.5.4.16 | ERR2230097.contigs.RAST.CDS.1972 or ERR2230097.contigs.RAST.CDS.2509 | -
GTP 7, 8-8, 9-Dihydrolase | 2,5-Diaminopyrimidine nucleoside triphosphate → 2,5-Diamino-6-(5-triphosphoryl-3,4-trihydroxy-2-oxopentyl)- amino-4-oxopyrimidine | cytosol | 3.5.4.16 | ERR2230097.contigs.RAST.CDS.1972 or ERR2230097.contigs.RAST.CDS.2509 | -
2-Amino-4-Hydroxy-6- (Erythro-1, 2, 3-Trihydroxypropyl) Dihydropteridine Triphosphate 7, 8-8, 9-Dihydrolase | 7,8-dihydroneopterin 3-triphosphate(4-) + H2O → 2,5-Diamino-6-(5-triphosphoryl-3,4-trihydroxy-2-oxopentyl)- amino-4-oxopyrimidine | cytosol | 3.5.4.16 | ERR2230097.contigs.RAST.CDS.2509 or ERR2230097.contigs.RAST.CDS.1972 | -

Genes: ERR2230097.contigs.RAST.CDS.534, ERR2230097.contigs.RAST.CDS.4899, ERR2230097.contigs.RAST.CDS.533, ERR2230097.contigs.RAST.CDS.1785, ERR2230097.contigs.RAST.CDS.2797, ERR2230097.contigs.RAST.CDS.1325, ERR2230097.contigs.RAST.CDS.1820, ERR2230097.contigs.RAST.CDS.1842, ERR2230097.contigs.RAST.CDS.3338, ERR2230097.contigs.RAST.CDS.2918, ERR2230097.contigs.RAST.CDS.2835, ERR2230097.contigs.RAST.CDS.3875, ERR2230097.contigs.RAST.CDS.4648, ERR2230097.contigs.RAST.CDS.3569, ERR2230097.contigs.RAST.CDS.613, ERR2230097.contigs.RAST.CDS.3176, ERR2230097.contigs.RAST.CDS.5191, ERR2230097.contigs.RAST.CDS.3566, ERR2230097.contigs.RAST.CDS.80, ERR2230097.contigs.RAST.CDS.5153, ERR2230097.contigs.RAST.CDS.2693, ERR2230097.contigs.RAST.CDS.2164, ERR2230097.contigs.RAST.CDS.2509, ERR2230097.contigs.RAST.CDS.1972

Subsystem: Folate metabolism